MapMan bin: Chromatin organisation > histone chaperone activities > HIRA histone chaperone complex
Species: Calamus simplicifolius
Database: MapMan bin assignment (PLAZA 5.0)
Identifier: 12.2.3
Parent bin: Chromatin organisation > histone chaperone activities
Child terms with annotated genes: Chromatin organisation > histone chaperone activities > HIRA histone chaperone complex > component HIRA (2); Chromatin organisation > histone chaperone activities > HIRA histone chaperone complex > component UBN (2)

Chromatin organisation > histone chaperone activities > HIRA histone chaperone complex > component HIRA (2):
CALSI_Maker00005028, CALSI_Maker00015623

Chromatin organisation > histone chaperone activities > HIRA histone chaperone complex > component UBN (2):
CALSI_Maker00010088 CALSI_Maker00027046
